Organism: Trichophyton interdigitale MR816. Proteins placed by automatic annotation (unreviewed entries).

Sub-pathway: L-ornithine and urea from L-arginine
Step 1 of 1: arginase (EC 3.5.3.1). Genes: H109_01380 (A0A059JGB7)
  L-arginine + H2O = urea + L-ornithine [RHEA:20569]

Pathway: urea cycle (nitrogen metabolism) in Trichophyton interdigitale MR816.
